Organism: Flammeovirga pectinis. Proteins placed by automatic annotation (unreviewed entries).

Sub-pathway: D-glycero-alpha-D-manno-heptose 7-phosphate and D-glycero-beta-D-manno-heptose 7-phosphate from sedoheptulose 7-phosphate
Step 1 of 1: D-sedoheptulose-7-phosphate isomerase (EC 5.3.1.28). Genes: gmhA (EI427_10240, A0A3S9P3E7)
  2 D-sedoheptulose 7-phosphate = D-glycero-alpha-D-manno-heptose 7-phosphate + D-glycero-beta-D-manno-heptose 7-phosphate [RHEA:27489]

Pathway: D-glycero-D-manno-heptose 7-phosphate biosynthesis (carbohydrate biosynthesis) in Flammeovirga pectinis.
